Organism: Phaseolus vulgaris
Source: PlantRegMap
Method: promoter motif matches that lie in conserved elements or pass the FunTFBS conservation filter

Targets with a functional binding site (FunTFBS) (39):
Phvul.005G073700, Phvul.006G064700, Phvul.001G072100, Phvul.008G254300, Phvul.001G141300, Phvul.006G192400, Phvul.002G091900, Phvul.003G035100, Phvul.009G200400, Phvul.008G097900, Phvul.001G013000, Phvul.002G165800, Phvul.007G093400, Phvul.007G182300, Phvul.006G123200, Phvul.001G250300, Phvul.009G189500, Phvul.001G008000, Phvul.002G146700, Phvul.006G174000, Phvul.008G226600, Phvul.011G075900, Phvul.006G116700, Phvul.010G030100, Phvul.005G073800,
Phvul.007G164200, Phvul.006G181500, Phvul.003G175300, Phvul.003G212000, Phvul.006G208600, Phvul.006G037200, Phvul.006G094100, Phvul.008G100500, Phvul.004G113500, Phvul.001G143300, Phvul.002G056100, Phvul.003G110800, Phvul.007G170300, Phvul.007G085600

Targets with a motif in a conserved element (172):
Phvul.002G313500, Phvul.008G280700, Phvul.003G047800, Phvul.003G115800, Phvul.006G121900, Phvul.001G228800, Phvul.008G144700, Phvul.006G206800, Phvul.009G020100, Phvul.003G102200, Phvul.001G146600, Phvul.011G069000, Phvul.007G029200, Phvul.011G049700, Phvul.004G055100, Phvul.003G153800, Phvul.002G130100, Phvul.006G045200, Phvul.003G239800, Phvul.008G084100, Phvul.007G159700, Phvul.007G056800, Phvul.009G214500, Phvul.008G169900, Phvul.007G069300,
Phvul.005G001400, Phvul.011G005000, Phvul.001G065600, Phvul.008G174200, Phvul.008G222300, Phvul.003G192400, Phvul.002G331600, Phvul.009G045400, Phvul.004G080700, Phvul.011G135500, Phvul.011G020900, Phvul.001G045000, Phvul.004G149400, Phvul.001G031300, Phvul.007G262400, Phvul.002G011500, Phvul.007G141600, Phvul.001G232400, Phvul.001G080500, Phvul.008G142800, Phvul.007G268300, Phvul.002G328700, Phvul.008G232200, Phvul.008G197300, Phvul.005G018900,
Phvul.007G027400, Phvul.006G220400, Phvul.001G037000, Phvul.011G035100, Phvul.010G104800, Phvul.011G128300, Phvul.006G173500, Phvul.011G018500, Phvul.010G002000, Phvul.008G194200, Phvul.008G286600, Phvul.002G030400, Phvul.002G070300, Phvul.011G208200, Phvul.011G118600, Phvul.003G024900, Phvul.002G087700, Phvul.003G163700, Phvul.001G022300, Phvul.001G178700, Phvul.006G201300, Phvul.008G220300, Phvul.007G028800, Phvul.009G123300, Phvul.003G191700,
Phvul.011G006000, Phvul.002G038500, Phvul.003G018100, Phvul.006G086700, Phvul.007G212200, Phvul.002G274400, Phvul.007G016900, Phvul.008G080500, Phvul.001G190100, Phvul.006G070000, Phvul.009G242700, Phvul.009G140000, Phvul.003G161100, Phvul.004G148400, Phvul.003G201600, Phvul.002G245700, Phvul.010G096300, Phvul.005G168300, Phvul.004G149300, Phvul.004G008600, Phvul.002G241300, Phvul.008G236500, Phvul.009G096700, Phvul.002G073500, Phvul.003G213800,
Phvul.005G154900, Phvul.004G076900, Phvul.003G233000, Phvul.009G085200, Phvul.006G176100, Phvul.011G094000, Phvul.006G121600, Phvul.003G297100, Phvul.002G114800, Phvul.002G206300, Phvul.001G226700, Phvul.010G137100, Phvul.002G036100, Phvul.006G194400, Phvul.002G202600, Phvul.005G094500, Phvul.008G193200, Phvul.009G124100, Phvul.002G245300, Phvul.001G093300, Phvul.003G200400, Phvul.010G050500, Phvul.003G109000, Phvul.003G187800, Phvul.002G119400,
Phvul.008G122300, Phvul.009G104400, Phvul.003G190900, Phvul.008G166100, Phvul.003G214300, Phvul.008G106200, Phvul.003G283700, Phvul.002G278000, Phvul.011G212000, Phvul.007G271000, Phvul.005G025100, Phvul.011G155200, Phvul.006G029000, Phvul.003G149100, Phvul.007G210800, Phvul.008G167300, Phvul.002G310100, Phvul.001G222800, Phvul.002G272500, Phvul.004G052200, Phvul.011G070400, Phvul.005G038300, Phvul.008G268700, Phvul.001G062600, Phvul.008G123800,
Phvul.003G059700, Phvul.007G257200, Phvul.008G238200, Phvul.003G278100, Phvul.008G240700, Phvul.008G206700, Phvul.007G037300, Phvul.007G201000, Phvul.010G088700, Phvul.011G016100, Phvul.007G059500, Phvul.005G036900, Phvul.002G095000, Phvul.007G172500, Phvul.010G131100, Phvul.008G104900, Phvul.002G319800, Phvul.009G201500, Phvul.005G142500, Phvul.003G003700, Phvul.005G134200, Phvul.006G113100

Regulon: Phvul.003G229600 targets
